# Fructose and mannose metabolism - Hydrogenophaga sp. SNF1
KEGG pathway hydr00051
Organism: Hydrogenophaga sp. SNF1 (Prokaryotes > Bacteria > Betaproteobacteria > Hydrogenophaga)
Derived from the reference map by orthology, which does not show that the pathway is active here.
Class: Metabolism > Carbohydrate metabolism

## GDP-Man biosynthesis, Fru-6P => GDP-Man (module M01000, complete in this genome)
1) D-Fructose 6-phosphate <=> D-Mannose 6-phosphate. D-Mannose 6-phosphate <=> D-Fructose 6-phosphate (R00772, EC 5.3.1.8). Catalysed by mannose-1-phosphate guanylyltransferase / mannose-6-phosphate isomerase: SOM08_16235.
2) D-Mannose 6-phosphate <=> D-Mannose 1-phosphate (R01818, EC 5.4.2.8). Catalysed by phosphomannomutase: SOM08_06355.
3) D-Mannose 1-phosphate => GDP-mannose. GTP + D-Mannose 1-phosphate <=> Diphosphate + GDP-mannose (R00885, EC 2.7.7.13). Catalysed by mannose-1-phosphate guanylyltransferase / mannose-6-phosphate isomerase: SOM08_16235.

## GDP-L-Fuc biosynthesis, GDP-Man => GDP-L-Fuc (module M01016, complete in this genome)
1) GDP-mannose => GDP-4-dehydro-6-deoxy-D-mannose. GDP-mannose <=> GDP-4-dehydro-6-deoxy-D-mannose + H2O (R00888, EC 4.2.1.47). Catalysed by GDPmannose 4,6-dehydratase: gmd (SOM08_21975).
2) GDP-4-dehydro-6-deoxy-D-mannose => GDP-L-fucose. GDP-L-fucose + NADP+ <=> GDP-4-dehydro-6-deoxy-D-mannose + NADPH + H+ (R05692, EC 1.1.1.271). Catalysed by GDP-L-fucose synthase: SOM08_21970.

## Further reactions
  D-Fructose 1,6-bisphosphate => D-Fructose 6-phosphate. D-Fructose 1,6-bisphosphate + H2O <=> D-Fructose 6-phosphate + Orthophosphate (R00762, EC 3.1.3.11). Catalysed by fructose-1,6-bisphosphatase I: SOM08_05880.
  D-Fructose 1,6-bisphosphate <=> D-Glyceraldehyde 3-phosphate. D-Fructose 1,6-bisphosphate <=> Glycerone phosphate + D-Glyceraldehyde 3-phosphate (R01068, EC 4.1.2.13). Catalysed by fructose-bisphosphate aldolase, class II: fba (SOM08_19290).
  D-Glyceraldehyde 3-phosphate <=> Glycerone phosphate (R01015, EC 5.3.1.1). Catalysed by triosephosphate isomerase (TIM): tpiA (SOM08_15475).
  D-Fructose 1-phosphate <=> Glycerone phosphate + D-Glyceraldehyde (R02568, EC 4.1.2.13). Catalysed by fructose-bisphosphate aldolase, class II: fba.
  D-Mannose => D-Mannose 6-phosphate. Protein N(pi)-phospho-L-histidine + D-Mannose <=> Protein histidine + D-Mannose 6-phosphate (R02630, EC 2.7.1.191). Catalysed by mannose PTS system EIIA component: SOM08_21095.
  L-Rhamnonate => 2-Dehydro-3-deoxy-L-rhamnonate. L-Rhamnonate <=> 2-Dehydro-3-deoxy-L-rhamnonate + H2O (R03774, EC 4.2.1.90). Catalysed by L-rhamnonate dehydratase: SOM08_16760.
  L-Fucose => L-Fucono-1,5-lactone. L-Fucose + NAD+ <=> L-Fucono-1,5-lactone + NADH + H+ (R08926, EC 1.1.1.122). Catalysed by D-threo-aldose 1-dehydrogenase: SOM08_21990.

## Modules complete in this genome
  GDP-L-Fuc biosynthesis, GDP-Man => GDP-L-Fuc (M01016)
  GDP-Man biosynthesis, Fru-6P => GDP-Man (M01000)
